One subsystem of Gut microbiome atlas model msp_1401c, a genome-scale metabolic model of unclassified Olsenella (metagenomic species pangenome msp_1401c): 140 reactions.
The model file names no subsystems; reactions are grouped by the subsystem or pathway that their identifiers have in BiGG, VMH, KEGG or MetaCyc, so a group may be only a fragment of its pathway.

reaction | equation | compartment | EC | gene rule | PMID
t_Cl | Cl- [boundary] <-> Cl- [cytosol] | several | - | - | -
t_Sulfate | Sulfate [boundary] <-> Sulfate [cytosol] | several | - | - | -
t_Cu2+ | Cu2+ [boundary] <-> Cu2+ [cytosol] | several | - | - | -
t_Mg | Mg [boundary] <-> Mg [cytosol] | several | - | - | -
t_Ca2+ | Ca2+ [boundary] <-> Ca2+ [cytosol] | several | - | - | -
t_NH3 | NH3 [boundary] <-> NH3 [cytosol] | several | - | - | -
t_H2O | H2O [boundary] <-> H2O [cytosol] | several | - | - | -
t_Biomass | Biomass [boundary] <-> Biomass [cytosol] | several | - | - | -
t_Butyrate | Butyrate [boundary] <-> Butyrate [cytosol] | several | - | - | -
t_D-Lactate | D-Lactate [boundary] <-> D-Lactate [cytosol] | several | - | - | -
t_Ethanol | Ethanol [boundary] <-> Ethanol [cytosol] | several | - | - | -
t_Formate | Formate [boundary] <-> Formate [cytosol] | several | - | - | -
t_H2 | H2 [boundary] <-> H2 [cytosol] | several | - | - | -
t_L-Lactate | L-Lactate [boundary] <-> L-Lactate [cytosol] | several | - | - | -
t_Phosphate | Phosphate [boundary] <-> Phosphate [cytosol] | several | - | - | -
t_Propionate | Propionate [boundary] <-> Propionate [cytosol] | several | - | - | -
t_O2 | O2 [boundary] <-> O2 [cytosol] | several | - | - | -
t_D-Glucose | D-Glucose [boundary] <-> D-Glucose [cytosol] | several | - | - | -
t_CO2 | CO2 [boundary] <-> CO2 [cytosol] | several | - | - | -
t_Acetate | Acetate [boundary] <-> Acetate [cytosol] | several | - | - | -
t_Succinate | Succinate [boundary] <-> Succinate [cytosol] | several | - | - | -
t_H2S | H2S [boundary] <-> H2S [cytosol] | several | - | - | -
t_Fe2 | Fe2+ [boundary] <-> Fe2+ [cytosol] | several | - | - | -
t_fe3 | fe3 [boundary] <-> fe3 [cytosol] | several | - | - | -
t_Acetaldehyde | Acetaldehyde [boundary] <-> Acetaldehyde [cytosol] | several | - | - | -
t_Adenosine | Adenosine [boundary] <-> Adenosine [cytosol] | several | - | - | -
t_AMP | AMP [boundary] <-> AMP [cytosol] | several | - | - | -
t_Amylotriose | Amylotriose [boundary] <-> Amylotriose [cytosol] | several | - | - | -
t_BIOT | BIOT [boundary] <-> BIOT [cytosol] | several | - | - | -
t_Choline | Choline [boundary] <-> Choline [cytosol] | several | - | - | -
t_Cytosine | Cytosine [boundary] <-> Cytosine [cytosol] | several | - | - | -
t_DAlanine | D-Alanine [boundary] <-> D-Alanine [cytosol] | several | - | - | -
t_Deoxyadenosine | Deoxyadenosine [boundary] <-> Deoxyadenosine [cytosol] | several | - | - | -
t_Deoxyguanosine | Deoxyguanosine [boundary] <-> Deoxyguanosine [cytosol] | several | - | - | -
t_Deoxyinosine | Deoxyinosine [boundary] <-> Deoxyinosine [cytosol] | several | - | - | -
t_Deoxyuridine | Deoxyuridine [boundary] <-> Deoxyuridine [cytosol] | several | - | - | -
t_DRibose | D-Ribose [boundary] <-> D-Ribose [cytosol] | several | - | - | -
t_Glycerol | Glycerol [boundary] <-> Glycerol [cytosol] | several | - | - | -
t_GSH | GSH [boundary] <-> GSH [cytosol] | several | - | - | -
t_Guanine | Guanine [boundary] <-> Guanine [cytosol] | several | - | - | -
t_H2S2O3 | H2S2O3 [boundary] <-> H2S2O3 [cytosol] | several | - | - | -
t_Heme | Heme [boundary] <-> Heme [cytosol] | several | - | - | -
t_Homocysteine | Homocysteine [boundary] <-> Homocysteine [cytosol] | several | - | - | -
t_HYXN | HYXN [boundary] <-> HYXN [cytosol] | several | - | - | -
t_Inosine | Inosine [boundary] <-> Inosine [cytosol] | several | - | - | -
t_LAlanine | L-Alanine [boundary] <-> L-Alanine [cytosol] | several | - | - | -
t_LArginine | L-Arginine [boundary] <-> L-Arginine [cytosol] | several | - | - | -
t_LAsparagine | L-Asparagine [boundary] <-> L-Asparagine [cytosol] | several | - | - | -
t_LAspartate | L-Aspartate [boundary] <-> L-Aspartate [cytosol] | several | - | - | -
t_LCysteine | L-Cysteine [boundary] <-> L-Cysteine [cytosol] | several | - | - | -
t_LGlutamate | L-Glutamate [boundary] <-> L-Glutamate [cytosol] | several | - | - | -
t_LGlutamine | L-Glutamine [boundary] <-> L-Glutamine [cytosol] | several | - | - | -
t_LHistidine | L-Histidine [boundary] <-> L-Histidine [cytosol] | several | - | - | -
t_LInositol | L-Inositol [boundary] <-> L-Inositol [cytosol] | several | - | - | -
t_LIsoleucine | L-Isoleucine [boundary] <-> L-Isoleucine [cytosol] | several | - | - | -
t_LLeucine | L-Leucine [boundary] <-> L-Leucine [cytosol] | several | - | - | -
t_LLysine | L-Lysine [boundary] <-> L-Lysine [cytosol] | several | - | - | -
t_LMethionine | L-Methionine [boundary] <-> L-Methionine [cytosol] | several | - | - | -
t_LPhenylalanine | L-Phenylalanine [boundary] <-> L-Phenylalanine [cytosol] | several | - | - | -
t_LThreonine | L-Threonine [boundary] <-> L-Threonine [cytosol] | several | - | - | -
t_LTryptophan | L-Tryptophan [boundary] <-> L-Tryptophan [cytosol] | several | - | - | -
t_LTyrosine | L-Tyrosine [boundary] <-> L-Tyrosine [cytosol] | several | - | - | -
t_LValine | L-Valine [boundary] <-> L-Valine [cytosol] | several | - | - | -
t_Maltose | Maltose [boundary] <-> Maltose [cytosol] | several | - | - | -
t_Niacin | Niacin [boundary] <-> Niacin [cytosol] | several | - | - | -
t_Ornithine | Ornithine [boundary] <-> Ornithine [cytosol] | several | - | - | -
t_PPi | PPi [boundary] <-> PPi [cytosol] | several | - | - | -
t_Pyridoxol | Pyridoxol [boundary] <-> Pyridoxol [cytosol] | several | - | - | -
t_XAN | XAN [boundary] <-> XAN [cytosol] | several | - | - | -
t_5Deoxyadenosine | 5'-Deoxyadenosine [boundary] <-> 5'-Deoxyadenosine [cytosol] | several | - | - | -
t_Acetoacetate | Acetoacetate [boundary] <-> Acetoacetate [cytosol] | several | - | - | -
t_Citrate | Citrate [boundary] <-> Citrate [cytosol] | several | - | - | -
t_CysGly | Cys-Gly [boundary] <-> Cys-Gly [cytosol] | several | - | - | -
t_Glycine | Glycine [boundary] <-> Glycine [cytosol] | several | - | - | -
t_Glycolaldehyde | Glycolaldehyde [boundary] <-> Glycolaldehyde [cytosol] | several | - | - | -
t_LProline | L-Proline [boundary] <-> L-Proline [cytosol] | several | - | - | -
t_Maltohexaose | Maltohexaose [boundary] <-> Maltohexaose [cytosol] | several | - | - | -
t_NAcetylDglucosamine | N-Acetyl-D-glucosamine [boundary] <-> N-Acetyl-D-glucosamine [cytosol] | several | - | - | -
t_PM | PM [boundary] <-> PM [cytosol] | several | - | - | -
t_Putrescine | Putrescine [boundary] <-> Putrescine [cytosol] | several | - | - | -
t_Pyridoxal | Pyridoxal [boundary] <-> Pyridoxal [cytosol] | several | - | - | -
t_Riboflavin | Riboflavin [boundary] <-> Riboflavin [cytosol] | several | - | - | -
t_Sorbitol | Sorbitol [boundary] <-> Sorbitol [cytosol] | several | - | - | -
t_Spermidine | Spermidine [boundary] <-> Spermidine [cytosol] | several | - | - | -
t_Sucrose | Sucrose [boundary] <-> Sucrose [cytosol] | several | - | - | -
t_Taurine | Taurine [boundary] <-> Taurine [cytosol] | several | - | - | -
t_Thiamin | Thiamin [boundary] <-> Thiamin [cytosol] | several | - | - | -
t_Thyminose | Thyminose [boundary] <-> Thyminose [cytosol] | several | - | - | -
t_Uracil | Uracil [boundary] <-> Uracil [cytosol] | several | - | - | -
t_Mn2+ | Mn2+ [boundary] <-> Mn2+ [cytosol] | several | - | - | -
t_Formaldehyde | Formaldehyde [boundary] <-> Formaldehyde [cytosol] | several | - | - | -
t_Fumarate | Fumarate [boundary] <-> Fumarate [cytosol] | several | - | - | -
t_Oxidized glutathione | Oxidized glutathione [boundary] <-> Oxidized glutathione [cytosol] | several | - | - | -
t_Adenine | Adenine [boundary] <-> Adenine [cytosol] | several | - | - | -
t_Nicotinamide | Nicotinamide [boundary] <-> Nicotinamide [cytosol] | several | - | - | -
t_4-Hydroxybenzoate | 4-Hydroxybenzoate [boundary] <-> 4-Hydroxybenzoate [cytosol] | several | - | - | -
t_Co2+ | Co2+ [boundary] <-> Co2+ [cytosol] | several | - | - | -
t_D-Glutamate | D-Glutamate [boundary] <-> D-Glutamate [cytosol] | several | - | - | -
t_Chorismate | Chorismate [boundary] <-> Chorismate [cytosol] | several | - | - | -
t_Folate | Folate [boundary] <-> Folate [cytosol] | several | - | - | -
t_Siroheme | Siroheme [boundary] <-> Siroheme [cytosol] | several | - | - | -
t_Menaquinone 7 | Menaquinone 7 [boundary] <-> Menaquinone 7 [cytosol] | several | - | - | -
NADH dehydrogenase (menaquinone-7 & 4 protons) | NADH [cytosol] + 5 H+ [cytosol] + Menaquinone 7 [cytosol] -> NAD [cytosol] + mql7 [cytosol] + 4 H+ [extracellularC] | several | 1.6.5.3 | - | -
NADH dehydrogenase (Menaquinone 7 & 2 protons) | NADH [cytosol] + 3 H+ [cytosol] + Menaquinone 7 [cytosol] -> NAD [cytosol] + mql7 [cytosol] + 2 H+ [extracellularC] | several | - | - | -
t_2-Demethylmenaquinone 8 | 2-Demethylmenaquinone 8 [boundary] <-> 2-Demethylmenaquinone 8 [cytosol] | several | - | - | -
NADH dehydrogenase (demethylmenaquinone-8 & 3 protons) (periplasm) | NADH [cytosol] + 2-Demethylmenaquinone 8 [cytosol] + H+ [extracellularC] -> NAD [cytosol] + 2-Demethylmenaquinol 8 [cytosol] | several | 1.6.5.3 | - | -
NADH dehydrogenase (demethylmenaquinone-8 & 2.8 protons) | NADH [cytosol] + 3.8 H+ [cytosol] + 2-Demethylmenaquinone 8 [cytosol] -> NAD [cytosol] + 2-Demethylmenaquinol 8 [cytosol] + 2.8 H+ [extracellularC] | several | 1.6.5.3 | - | -
t_Menaquinone 8 | Menaquinone 8 [boundary] <-> Menaquinone 8 [cytosol] | several | - | - | -
NADH dehydrogenase (menaquinone-8 & 3 protons) (periplasm) | NADH [cytosol] + 4 H+ [cytosol] + Menaquinone 8 [cytosol] -> NAD [cytosol] + Menaquinol 8 [cytosol] + 3 H+ [extracellularC] | several | 1.6.5.3 | - | -
NADH dehydrogenase (menaquinone-8 & 2 protons) | NADH [cytosol] + 3 H+ [cytosol] + Menaquinone 8 [cytosol] -> NAD [cytosol] + Menaquinol 8 [cytosol] + 2 H+ [extracellularC] | several | 1.6.5.3 | - | -
t_Ubiquinone-8 | Ubiquinone-8 [boundary] <-> Ubiquinone-8 [cytosol] | several | - | - | -
t_2-Oxobutyrate | 2-Oxobutyrate [boundary] <-> 2-Oxobutyrate [cytosol] | several | - | - | -
t_3MOP | 3MOP [boundary] <-> 3MOP [cytosol] | several | - | - | -
t_ABEE | ABEE [boundary] <-> ABEE [cytosol] | several | - | - | -
t_Glycerol-3-phosphate | Glycerol-3-phosphate [boundary] <-> Glycerol-3-phosphate [cytosol] | several | - | - | -
t_H+ | H+ [boundary] <-> H+ [cytosol] | several | - | - | -
t_indol | indol [boundary] <-> indol [cytosol] | several | - | - | -
t_Nicotinamide ribonucleotide | Nicotinamide ribonucleotide [boundary] <-> Nicotinamide ribonucleotide [cytosol] | several | - | - | -
t_PAN | PAN [boundary] <-> PAN [cytosol] | several | - | - | -
t_Pyridoxal phosphate | Pyridoxal phosphate [boundary] <-> Pyridoxal phosphate [cytosol] | several | - | - | -
t_Zn2+ | Zn2+ [boundary] <-> Zn2+ [cytosol] | several | - | - | -
t_1,2-Diacyl-sn-glycerol dioctadecanoyl | 1,2-Diacyl-sn-glycerol dioctadecanoyl [boundary] <-> 1,2-Diacyl-sn-glycerol dioctadecanoyl [cytosol] | several | - | - | -
t_meso-2,6-Diaminopimelate | meso-2,6-Diaminopimelate [boundary] <-> meso-2,6-Diaminopimelate [cytosol] | several | - | - | -
t_L-Serine | L-Serine [boundary] <-> L-Serine [cytosol] | several | - | - | -
t_D-Fructose | D-Fructose [boundary] <-> D-Fructose [cytosol] | several | - | - | -
t_D-Mannose | D-Mannose [boundary] <-> D-Mannose [cytosol] | several | - | - | -
t_beta D-Galactose | beta D-Galactose [boundary] <-> beta D-Galactose [cytosol] | several | - | - | -
t_Starch | Starch [boundary] <-> Starch [cytosol] | several | - | - | -
t_octanoate | octanoate [boundary] <-> octanoate [cytosol] | several | - | - | -
t_Melibiose | Melibiose [boundary] <-> Melibiose [cytosol] | several | - | - | -
t_Amylose | Amylose [boundary] <-> Amylose [cytosol] | several | - | - | -
t_Raffinose_Melitose | Melitose [boundary] <-> Melitose [cytosol] | several | - | - | -
t_Isovaleric_acid | Isovaleric acid [boundary] <-> Isovaleric acid [cytosol] | several | - | - | -
t_H2O2 | H2O2 [boundary] <-> H2O2 [cytosol] | several | - | - | -
NADH dehydrogenase (ubiquinone-8 & 3 protons) (periplasm) | NADH [cytosol] + 4 H+ [cytosol] + Ubiquinone-8 [cytosol] -> NAD [cytosol] + Ubiquinol-8 [cytosol] + 3 H+ [extracellularC] | several | 1.6.5.3 | - | -
NADH:ubiquinone oxidoreductase | QH2 [cytosol] -> Q [cytosol] + 2 H+ [extracellularC] | several | 1.6.5.3, 1.6.99.3 | - | -
NADH dehydrogenase (ubiquinone-8 & 4 protons) | NADH [cytosol] + 5 H+ [cytosol] + Ubiquinone-8 [cytosol] -> NAD [cytosol] + Ubiquinol-8 [cytosol] + 4 H+ [extracellularC] | several | 1.6.5.3 | - | -
NADH dehydrogenase (methylmenaquinone-7 & 4 protons) | NADH [cytosol] + 5 H+ [cytosol] + methylmenaquinone 7 [cytosol] -> NAD [cytosol] + methymenaquinol 7 [cytosol] + 4 H+ [extracellularC] | several | 1.6.5.3 | - | -
NADH dehydrogenase (ubiquinone-8 & 3.5 protons) | NADH [cytosol] + 4.5 H+ [cytosol] + Ubiquinone-8 [cytosol] -> NAD [cytosol] + Ubiquinol-8 [cytosol] + 3.5 H+ [extracellularC] | several | 1.6.5.3 | - | -
t_Sulfite | Sulfite [boundary] <-> Sulfite [cytosol] | several | - | - | -

Subsystem: Transport